One subsystem of KBase model GCF_000022365.1, a genome-scale metabolic model of Thermococcus gammatolerans EJ3: 8 reactions and 7 genes.
The model file names no subsystems; reactions are grouped by the subsystem or pathway that their identifiers have in BiGG, VMH, KEGG or MetaCyc, so a group may be only a fragment of its pathway.

reaction | equation | compartment | EC | gene rule | PMID
S-Adenosyl-L-homocysteine hydrolase | H2O + S-Adenosyl-homocysteine <=> Homocysteine + Adenosine | cytosol | 3.3.1.1 | TGAM_RS07695 | -
L-methionine methanethiol-lyase (deaminating;2-oxobutanoate-forming) | NH3 + 2-Oxobutyrate + MTTL => H2O + L-Methionine | cytosol | 4.4.1.11 | - | -
ATP:L-methionine S-adenosyltransferase | H2O + ATP + L-Methionine => Phosphate + PPi + S-Adenosyl-L-methionine + H+ | cytosol | 2.5.1.6 | TGAM_RS02945 | -
S-adenosyl-L-methionine carboxy-lyase [(5-deoxy-5-adenosyl)(3-aminopropyl)methylsulfonium-forming] | S-Adenosyl-L-methionine + H+ => CO2 + S-Adenosylmethioninamine | cytosol | 4.1.1.50 | speD [TGAM_RS01425] | -
S-Adenosylmethioninamine:putrescine 3-aminopropyltransferase | Putrescine + S-Adenosylmethioninamine => H+ + 5-Methylthioadenosine + Spermidine | cytosol | 2.5.1.16 | speE [TGAM_RS02975] | -
S-methyl-5'-thioadenosine:phosphate S-methyl-5-thio-alpha-D-ribosyl-transferase | Phosphate + 5-Methylthioadenosine <=> Adenine + methylthioribose-1-phosphate | cytosol | 2.4.2.28 | mtnP [TGAM_RS09900] and TGAM_RS00690 | -
5-Methylthio-5-deoxy-D-ribose-1-phosphate ketol-isomerase | methylthioribose-1-phosphate <=> methylthioribulose-1-phosphate | cytosol | 5.3.1.23 | mtnA [TGAM_RS07880] | -
O-phospho-L-serine:hydrogen-sulfide 2-amino-2-carboxyethyltransferase | H+ + H2S + phosphoserine => Phosphate + L-Cysteine | cytosol | 2.5.1.65 | - | -

Subsystem: Cysteine and methionine metabolism